L-proline degradation into L-glutamate in Planococcus halotolerans

Class: Amino-acid degradation. Proteins placed by automatic annotation (unreviewed entries).

Sub-pathway: L-glutamate from L-proline
Step 1 of 2: proline dehydrogenase (EC 1.5.5.2). Genes: DP120_13645 (A0A365KQG7)
  L-proline + a quinone = (S)-1-pyrroline-5-carboxylate + a quinol + H(+) [RHEA:23784]
Step 2 of 2: L-glutamate gamma-semialdehyde dehydrogenase (EC 1.2.1.88). Genes: pruA (DP120_14555, A0A365KN01)
  L-glutamate 5-semialdehyde + NAD(+) + H2O = L-glutamate + NADH + 2 H(+) [RHEA:30235]
